Pathway: Glycine, serine and threonine metabolism - Protaetiibacter sp. SSC-01
KEGG pathway proa00260
Organism: Protaetiibacter sp. SSC-01 (Prokaryotes > Bacteria > Actinomycetota > Protaetiibacter)
Genes are placed on KEGG's reference pathway by orthology. The organism may not use every step.
Only part of this genome's gene assignments is listed here.
Class: Metabolism > Amino acid metabolism

Glycine cleavage system (module M00621, complete in this genome):
(1) Glycine + Lipoylprotein <=> [Protein]-S8-aminomethyldihydrolipoyllysine + CO2 (R03425, EC 1.4.4.2). Catalysed by glycine cleavage system P protein (glycine dehydrogenase): gcvP (H4J02_09950).
(2) [Protein]-S8-aminomethyldihydrolipoyllysine + Tetrahydrofolate <=> Dihydrolipoylprotein + 5,10-Methylenetetrahydrofolate + Ammonia (R04125, EC 2.1.2.10). Catalysed by glycine cleavage system T protein (aminomethyltransferase): gcvT (H4J02_09960).
(3) Dihydrolipoylprotein => Lipoylprotein. Dihydrolipoylprotein + NAD+ <=> Lipoylprotein + NADH + H+ (R03815, EC 1.8.1.4). Catalysed by dihydrolipoyl dehydrogenase: lpdA (H4J02_07865).
(4) From the substrate of step 2: Glycine + Tetrahydrofolate => Ammonia + 5,10-Methylenetetrahydrofolate. Glycine + Tetrahydrofolate + NAD+ <=> 5,10-Methylenetetrahydrofolate + Ammonia + CO2 + NADH + H+ (R01221, EC 1.4.1.27). Catalysed by glycine cleavage system P protein (glycine dehydrogenase): gcvP; dihydrolipoyl dehydrogenase: lpdA; glycine cleavage system T protein (aminomethyltransferase): gcvT; glycine cleavage system H protein: gcvH (H4J02_09955).

Serine biosynthesis, glycerate-3P => serine (module M00020, partly present):
(1) 3-Phospho-D-glycerate <=> 3-Phosphonooxypyruvate. 3-Phospho-D-glycerate + NAD+ <=> 3-Phosphonooxypyruvate + NADH + H+ (R01513, EC 1.1.1.95). Catalysed by D-3-phosphoglycerate dehydrogenase / 2-oxoglutarate reductase: H4J02_10870.
(2) 3-Phosphonooxypyruvate <=> O-Phospho-L-serine. Reaction R04173.
(3) O-Phospho-L-serine => L-Serine. O-Phospho-L-serine + H2O <=> L-Serine + Orthophosphate (R00582, EC 3.1.3.3). Catalysed by phosphoserine phosphatase: serB (H4J02_07070).

Further reactions:
* L-Aspartate 4-semialdehyde <=> L-Homoserine. L-Homoserine + NAD+ <=> L-Aspartate 4-semialdehyde + NADH + H+ (R01773, EC 1.1.1.3). Catalysed by homoserine dehydrogenase: H4J02_05790.
* L-Aspartate 4-semialdehyde <=> L-Homoserine. L-Homoserine + NADP+ <=> L-Aspartate 4-semialdehyde + NADPH + H+ (R01775, EC 1.1.1.3). Catalysed by homoserine dehydrogenase: H4J02_05790.
* Glycine <=> L-Serine. 5,10-Methylenetetrahydrofolate + Glycine + H2O <=> Tetrahydrofolate + L-Serine (R00945, EC 2.1.2.1). Catalysed by glycine hydroxymethyltransferase: H4J02_02390.
* L-Serine + L-Homocysteine => L-Cystathionine. L-Serine + L-Homocysteine <=> L-Cystathionine + H2O (R01290, EC 4.2.1.22). Catalysed by cystathionine beta-synthase: H4J02_12060.
* L-Serine => L-Cysteine. L-Serine + Hydrogen sulfide <=> L-Cysteine + H2O (R00891, EC 4.2.1.22). Catalysed by cystathionine beta-synthase: H4J02_12060.

Modules complete in this genome:
* Glycine cleavage system (M00621)
